UDP-D-apiose biosynthesis

Organism: Ficus carica
Source: Plant Reactome R-FCR-5654894; GO: UDP-D-apiose biosynthetic process (GO:0033352)

Inferred computationally, by protein orthology, from the curated rice pathway; names of forms and residue numbers follow that pathway's proteins.

Parent pathway: Carbohydrate metabolism

Steps:

Step 1. UDP-?-D-glucuronate [cytosol]->UDP-alpha-D-apiose [cytosol]
Inputs: UDP-?-D-glucuronate + H+
Outputs: UDP-alpha-D-apiose + CO2
Takes place in: cytosol
Catalyst: FCD_00015489, catalytic activity
Where:
  UDP-?-D-glucuronate = UDP-alpha-D-glucuronate(3-)

Members (1): FCD_00015489